Acarbose and validamycin biosynthesis - Bradyrhizobium barranii subsp. barranii
KEGG pathway bban00525
Organism: Bradyrhizobium barranii subsp. barranii (Prokaryotes > Bacteria > Alphaproteobacteria > Bradyrhizobium)
The steps and any description are KEGG's general ones. This genome's genes are matched to them by orthology.
Class: Metabolism > Biosynthesis of other secondary metabolites

## Reactions
  D-Glucose 1-phosphate => dTDP-glucose. dTTP + D-Glucose 1-phosphate <=> Diphosphate + dTDP-glucose (R02328, EC 2.7.7.24). Catalysed by glucose-1-phosphate thymidylyltransferase: rfbA (J4G43_018050), rfbA (J4G43_054500).
  dTDP-glucose => dTDP-4-oxo-6-deoxy-D-glucose. dTDP-glucose <=> dTDP-4-oxo-6-deoxy-D-glucose + H2O (R06513, EC 4.2.1.46). Catalysed by dTDP-glucose 4,6-dehydratase: rfbB (J4G43_018045).
